Glutamatergic synapse - Chionomys nivalis (European snow vole)
KEGG pathway cnl04724
Organism: Chionomys nivalis (European snow vole) (Eukaryotes > Animals > Mammals > Rodents)
Derived from the reference map by orthology, which does not show that the pathway is active here.
Only part of this genome's gene assignments is listed here.
Class: Organismal Systems > Nervous system

Interactions and regulation (reference wiring, genes placed by orthology):
  Key: -> activation, -| inhibition, => induced expression, =| repressed expression, --- binding, -+- dissociation, ..> indirect effect, -/- lost interaction, ... state change.
  Grm7 -> Gnai1 group (Gnai1, Gnai2, Gnai3, Gnb1, Gnb4, Gnb5, Gng3, Gng4, Gng10, Gng14, Gng12, Gngt1, Gngt2, 130864579 [GNG5], 130876612 [GNG7], 130867342 [GNG10], 130888213 [GNG11])
  Gnai1 group -> Kcnj3
  Gnai1 group -| Adcy1 group (Adcy1, Adcy2, Adcy3, Adcy4, Adcy5, Adcy6, Adcy7, Adcy8, Adcy9); Cacna1a
  Adcy1 group -> 3',5'-Cyclic AMP
  3',5'-Cyclic AMP -> Prkaca/Prkacb
  Kcnj3 -| Cacna1a
  Lzts3 --- Shank1/Shank2/Shank3
  Shank1/Shank2/Shank3 --- Homer3/Homer2/Homer1
  Homer3/Homer2/Homer1 --- Homer3/Homer2/Homer1
  Homer3/Homer2/Homer1 --- Grm5
  Grm5 -> Grin1 group (Grin1, Grin2a, Grin2c, Grin2d, Grin3b); 130879335 [GNAQ]; 130881613 [GNAS]
  Grm5 --- Homer3/Homer2/Homer1
  Grin1 group --- Dlg4
  Dlg4 --- Dlgap1
  Dlgap1 --- Shank1/Shank2/Shank3
  130881613 [GNAS] -> Adcy1 group
  Adcy1 group -> L-Glutamine
  L-Glutamine -> Prkaca/Prkacb
  130879335 [GNAQ] -> Plcb3 group (Plcb3, Plcb4, Plcb1, Plcb2)
  Plcb3 group -> D-myo-Inositol 1,4,5-trisphosphate; Diacylglycerol
  Diacylglycerol -> Prkca/Prkcb/Prkcg
  Prkca/Prkcb/Prkcg -> Pla2g4a group (Pla2g4a, Pla2g4f, Pla2g4b, Pla2g4e, Pla2g4d); Pld1/Pld2; Mapk1/Mapk3
  D-myo-Inositol 1,4,5-trisphosphate -> Itpr1/Itpr2
  Homer3/Homer2/Homer1 --- Itpr1/Itpr2
  Ppp3cb group (Ppp3cb, Ppp3cc, Ppp3ca, Ppp3r1, Ppp3r2) -> Grm5
  L-Glutamate -> Grm5; Grm3; Grm4/Grm8; Grm2/Grm3; Grik1 group (Grik1, Grik2, Grik3, Grik4, Grik5); Gria1 group (Gria1, Gria2, Gria3, Gria4); Grin1 group; Grm4/Grm6; Grm7/Grm8
  Grm2/Grm3 -> Gnai1 group; Grk3/Grk2
  Grm4/Grm8 -> Gnai1 group
  Grm2/Grm3 -> Gnai1/Gnai2/Gnai3
  Gnai1/Gnai2/Gnai3 -| Adcy1 group
  Grm7/Grm8 -> Gnai1/Gnai2/Gnai3
  Grm4/Grm6 -> Gnai1/Gnai2/Gnai3
  Calcium cation -> Prkca/Prkcb/Prkcg

Genes:
  Grk3 (130870891): beta-adrenergic-receptor kinase [K00910; EC 2.7.11.15]
  Grk2 (130879830): beta-adrenergic-receptor kinase [K00910; EC 2.7.11.15]
  Pld1 (130865812): phospholipase D1/2 [K01115; EC 3.1.4.4]
  Pld2 (130876770): phospholipase D1/2 [K01115; EC 3.1.4.4]
  Gls2 (130866231): glutaminase [K01425; EC 3.5.1.2]
  Gls (130867069): glutaminase [K01425; EC 3.5.1.2]
  Glul (130874413): glutamine synthetase [K01915; EC 6.3.1.2]
  Prkca (130876971): classical protein kinase C alpha type [K02677; EC 2.7.11.13]
  Cacna1a (130863752): voltage-dependent calcium channel P/Q type alpha-1A [K04344]
  Prkaca (130863702): protein kinase A [K04345; EC 2.7.11.11]
  Prkacb (130889394): protein kinase A [K04345; EC 2.7.11.11]
  Gng14 (130863935): guanine nucleotide-binding protein G(I)/G(S)/G(O) subunit gamma-12 [K04347]
  Gng12 (130885117): guanine nucleotide-binding protein G(I)/G(S)/G(O) subunit gamma-12 [K04347]
  Ppp3cb (130884637): serine/threonine-protein phosphatase 2B catalytic subunit [K04348; EC 3.1.3.16]
  Ppp3cc (130884848): serine/threonine-protein phosphatase 2B catalytic subunit [K04348; EC 3.1.3.16]
  Ppp3ca (130889384): serine/threonine-protein phosphatase 2B catalytic subunit [K04348; EC 3.1.3.16]
  Mapk1 (130870805): mitogen-activated protein kinase 1/3 [K04371; EC 2.7.11.24]
  Mapk3 (130879475): mitogen-activated protein kinase 1/3 [K04371; EC 2.7.11.24]
  Gnb1 (130883524): guanine nucleotide-binding protein G(I)/G(S)/G(T) subunit beta-1 [K04536]
  Gnb4 (130865890): guanine nucleotide-binding protein subunit beta-4 [K04538]
  Gnb5 (130873764): guanine nucleotide-binding protein subunit beta-5 [K04539]
  Gng3 (130879631): guanine nucleotide-binding protein G(I)/G(S)/G(O) subunit gamma-3 [K04540]
  Gng4 (130885746): guanine nucleotide-binding protein G(I)/G(S)/G(O) subunit gamma-4 [K04541]
  130864579: guanine nucleotide-binding protein G(I)/G(S)/G(O) subunit gamma-5 [K04542]
  130876612: guanine nucleotide-binding protein G(I)/G(S)/G(O) subunit gamma-7 [K04543]
  130867342: guanine nucleotide-binding protein G(I)/G(S)/G(O) subunit gamma-10 [K04545]
  Gng10 (130888047): guanine nucleotide-binding protein G(I)/G(S)/G(O) subunit gamma-10 [K04545]
  130888213: guanine nucleotide-binding protein G(I)/G(S)/G(O) subunit gamma-11 [K04546]
  Gngt1 (130885875): guanine nucleotide-binding protein G(T) subunit gamma-T1 [K04548]
  Gngt2 (130877417): guanine nucleotide-binding protein G(I)/G(S)/G(O) subunit gamma-T2 [K04549]
  Grm5 (130865271): metabotropic glutamate receptor 5 [K04604]
  Grm2 (130872959): metabotropic glutamate receptor 2 [K04605]
  Grm3 (130866734): metabotropic glutamate receptor 3 [K04606]
  Grm4 (130890455): metabotropic glutamate receptor 4 [K04607]
  Grm6 (130878817): metabotropic glutamate receptor 6 [K04608]
  Grm7 (130873743): metabotropic glutamate receptor 7 [K04609]
  Grm8 (130874716): metabotropic glutamate receptor 8 [K04610]
  Gnai1 (130866963): guanine nucleotide-binding protein G(i) subunit alpha [K04630]
  Gnai2 (130872781): guanine nucleotide-binding protein G(i) subunit alpha [K04630]
  Gnai3 (130890223): guanine nucleotide-binding protein G(i) subunit alpha [K04630]
  130881613: guanine nucleotide-binding protein G(s) subunit alpha [K04632]
  130879335: guanine nucleotide-binding protein G(q) subunit alpha [K04634]
  Cacna1c (130876870): voltage-dependent calcium channel L type alpha-1C [K04850]
  Cacna1d (130875164): voltage-dependent calcium channel L type alpha-1D [K04851]
  Itpr1 (130869356): inositol 1,4,5-triphosphate receptor type 1 [K04958]
  Itpr2 (130888731): inositol 1,4,5-triphosphate receptor type 2 [K04959]
  Kcnj3 (130864914): potassium inwardly-rectifying channel subfamily J member 3 [K04997]
  Gria1 (130877133): glutamate receptor 1 [K05197]
  Gria2 (130866022): glutamate receptor 2 [K05198]
  Gria3 (130868241): glutamate receptor 3 [K05199]
  Gria4 (130873234): glutamate receptor 4 [K05200]
  Grik1 (130870955): glutamate receptor, ionotropic kainate 1 [K05201]
  Grik2 (130863327): glutamate receptor, ionotropic kainate 2 [K05202]
  Grik3 (130883480): glutamate receptor, ionotropic kainate 3 [K05203]
  Grik4 (130873174): glutamate receptor, ionotropic kainate 4 [K05204]
  Grik5 (130862286): glutamate receptor, ionotropic kainate 5 [K05205]
  Grin1 (130864812): glutamate receptor ionotropic, NMDA 1 [K05208]
  Grin2a (130876900): glutamate receptor ionotropic, NMDA 2A [K05209]
  Grin2c (130876809): glutamate receptor ionotropic, NMDA 2C [K05211]
  Grin2d (130868909): glutamate receptor ionotropic, NMDA 2D [K05212]
  Grin3b (130875724): glutamate receptor ionotropic, NMDA 3B [K05214]
  Slc1a2 (130881123): solute carrier family 1 (glial high affinity glutamate transporter), member 2 [K05613]
  Slc1a3 (130887300): solute carrier family 1 (glial high affinity glutamate transporter), member 3 [K05614]
  Slc1a6 (130881416): solute carrier family 1 (high affinity glutamate/aspartate transporter), member 6 [K05617]
  Slc1a7 (130883504): solute carrier family 1 (glutamate transporter), member 7 [K05618]
  Plcb3 (130879697): phosphatidylinositol phospholipase C, beta [K05858; EC 3.1.4.11]
  Plcb4 (130881153): phosphatidylinositol phospholipase C, beta [K05858; EC 3.1.4.11]
  Plcb1 (130881178): phosphatidylinositol phospholipase C, beta [K05858; EC 3.1.4.11]
  Plcb2 (130881701): phosphatidylinositol phospholipase C, beta [K05858; EC 3.1.4.11]
  Ppp3r1 (130875918): serine/threonine-protein phosphatase 2B regulatory subunit [K06268]
  Ppp3r2 (130888193): serine/threonine-protein phosphatase 2B regulatory subunit [K06268]
  Adcy1 (130875491): adenylate cyclase 1 [K08041; EC 4.6.1.1]
  Adcy2 (130887307): adenylate cyclase 2 [K08042; EC 4.6.1.1]
  Adcy3 (130873203): adenylate cyclase 3 [K08043; EC 4.6.1.1]
  Adcy4 (130885219): adenylate cyclase 4 [K08044; EC 4.6.1.1]
  Adcy5 (130871078): adenylate cyclase 5 [K08045; EC 4.6.1.1]
  Adcy6 (130888520): adenylate cyclase 6 [K08046; EC 4.6.1.1]
  Adcy7 (130863342): adenylate cyclase 7 [K08047; EC 4.6.1.1]
  Adcy8 (130888580): adenylate cyclase 8 [K08048; EC 4.6.1.1]
  Adcy9 (130876878): adenylate cyclase 9 [K08049; EC 4.6.1.1]
  Dlg4 (130876987): discs large protein 4 [K11828]
  Slc17a6 (130865227): MFS transporter, ACS family, solute carrier family 17 (sodium-dependent inorganic phosphate cotransporter), member 6/7/8 [K12302]
  Slc17a8 (130866437): MFS transporter, ACS family, solute carrier family 17 (sodium-dependent inorganic phosphate cotransporter), member 6/7/8 [K12302]
  Slc17a7 (130868985): MFS transporter, ACS family, solute carrier family 17 (sodium-dependent inorganic phosphate cotransporter), member 6/7/8 [K12302]
  Slc38a2 (130888517): solute carrier family 38 (sodium-coupled neutral amino acid transporter), member 2 [K14207]
  Slc38a1 (130888587): solute carrier family 38 (sodium-coupled neutral amino acid transporter), member 1 [K14990]
  Dlgap1 (130866712): discs, large-associated protein 1 [K15008]
  Shank1 (130868976): SH3 and multiple ankyrin repeat domains protein [K15009]
  Shank2 (130879102): SH3 and multiple ankyrin repeat domains protein [K15009]
  Shank3 (130888643): SH3 and multiple ankyrin repeat domains protein [K15009]
  Homer3 (130862556): homer [K15010]
  Homer2 (130865496): homer [K15010]
  Homer1 (130887434): homer [K15010]
  Pla2g4a (130874535): cytosolic phospholipase A2 [K16342; EC 3.1.1.4]
  Pla2g4f (130880991): cytosolic phospholipase A2 [K16342; EC 3.1.1.4]
  Pla2g4b (130880993): cytosolic phospholipase A2 [K16342; EC 3.1.1.4]
  Pla2g4e (130881750): cytosolic phospholipase A2 [K16342; EC 3.1.1.4]
  Pla2g4d (130881823): cytosolic phospholipase A2 [K16342; EC 3.1.1.4]
  Prkcb (130879156): classical protein kinase C beta type [K19662; EC 2.7.11.13]
  Prkcg (130869888): classical protein kinase C gamma type [K19663; EC 2.7.11.13]
  Lzts3 (130881478): leucine zipper putative tumor suppressor 3 [K26472]
